Organism: Sulfitobacter guttiformis. Proteins placed by automatic annotation (unreviewed entries).

Sub-pathway: (S)-malate from isocitrate
Step 2 of 2: malate synthase (EC 2.3.3.9). Genes: glcB (C8N30_0260, A0A420DNG2)
  glyoxylate + acetyl-CoA + H2O = (S)-malate + CoA + H(+) [RHEA:18181]

Pathway: glyoxylate cycle (carbohydrate metabolism) in Sulfitobacter guttiformis.
